One subsystem of EMBL GEMs Azotobacter chroococcum NCIMB 8003, a genome-scale metabolic model of Azotobacter chroococcum NCIMB 8003: 8 reactions and 12 genes.
The model file names no subsystems; reactions are grouped by the subsystem or pathway that their identifiers have in BiGG, VMH, KEGG or MetaCyc, so a group may be only a fragment of its pathway.

reaction | equation | compartment | EC | gene rule | PMID
Alanine racemase | L-Alanine <=> D-Alanine | cytosol | 5.1.1.1 | WP_039805955.1 or WP_039806548.1 | -
D-Amino acid dehydrogenase | D-Alanine + FAD + H2O => FADH2 + Ammonium + Pyruvate | cytosol | 1.4.99.1 | WP_039806552.1 | -
L-alanine transaminase | 2-Oxoglutarate + L-Alanine <=> L-Glutamate + Pyruvate | cytosol | 2.6.1.2 | WP_039802095.1 or WP_039804485.1 or ACG10_RS06475 [WP_039805269_1] or WP_040107201.1 | -
Aspartate transaminase | 2-Oxoglutarate + L-Aspartate <=> L-Glutamate + Oxaloacetate | cytosol | 2.6.1.1 | WP_039802095.1 or WP_039802442.1 or ACG10_RS06475 [WP_039805269_1] or WP_040107201.1 | -
Aspartate semialdehyde dehydrogenase  irreversible | 4-Phospho-L-aspartate + H+ + NADPH => L-Aspartate 4-semialdehyde + NADP+ + Phosphate | cytosol | 1.2.1.11 | WP_039803097.1 | -
L-asparaginase | L-Asparagine + H2O => L-Aspartate + Ammonium | cytosol | 3.5.1.38 | WP_039800614.1 | -
Asparagine synthase (glutamine-hydrolysing) | L-Aspartate + ATP + L-Glutamine + H2O => AMP + L-Asparagine + L-Glutamate + H+ + Diphosphate | cytosol | 6.3.5.4 | WP_039802985.1 | -
L-aspartate oxidase | L-Aspartate + H2O + O2 => Hydrogen peroxide + Ammonium + Oxaloacetate | cytosol | 1.4.3.2 | WP_039805552.1 | -

Subsystem: Alanine and Aspartate Metabolism